# Biosynthesis of unsaturated fatty acids - Collimonas fungivorans
KEGG pathway cfu01040
Organism: Collimonas fungivorans (Prokaryotes > Bacteria > Betaproteobacteria > Collimonas)
Derived from the reference map by orthology, which does not show that the pathway is active here.
Class: Metabolism > Lipid metabolism

Reactions:
  Palmitoyl-CoA => Hexadecanoic acid. Palmitoyl-CoA + H2O <=> CoA + Hexadecanoic acid (R01274, EC 3.1.2.2, 3.1.2.-). Catalysed by acyl-CoA thioesterase I: CFU_2435; acyl-CoA thioesterase: CFU_3986.
  Stearoyl-CoA => Oleoyl-CoA. Stearoyl-CoA + 2 Ferrocytochrome b5 + Oxygen + 2 H+ <=> Oleoyl-CoA + 2 Ferricytochrome b5 + 2 H2O (R02222, EC 1.14.19.1). Catalysed by stearoyl-CoA desaturase (Delta-9 desaturase): jamB2 (CFU_1082), jamB3 (CFU_1083), CFU_0026, CFU_1231.
  Palmitoyl-CoA => Palmitoleoyl-CoA. Palmitoyl-CoA + 2 Ferrocytochrome b5 + Oxygen + 2 H+ <=> Palmitoleoyl-CoA + 2 Ferricytochrome b5 + 2 H2O (R12173, EC 1.14.19.1). Catalysed by stearoyl-CoA desaturase (Delta-9 desaturase): jamB2, jamB3, CFU_0026, CFU_1231.
